Aromatic Compounds Degradation, B Ketoadipate pathway in Pseudoalteromonas spongiae UST010723 006
Subsystem of EMBL GEMs Pseudoalteromonas spongiae UST010723 006, a genome-scale metabolic model of Pseudoalteromonas spongiae UST010723 006. It holds 5 reactions and 1 gene.
The model file names no subsystems; reactions are grouped by the subsystem or pathway that their identifiers have in BiGG, VMH, KEGG or MetaCyc, so a group may be only a fragment of its pathway.

1. Protocatechuate 3 4 dioxygenase (PCADYOX), EC 1.13.11.3
   O2 + 3,4-Dihydroxybenzoate -> 2 H+ + Cis,cis-Butadiene-1,2,4-tricarboxylate  (cytosol)

2. MUCCY kt (MUCCY_kt), EC 5.5.1.2
   H+ + Cis,cis-Butadiene-1,2,4-tricarboxylate -> 4-Carboxymuconolactone  (cytosol)

3. 4CMLCL kt (4CMLCL_kt), EC 4.1.1.44
   H+ + 4-Carboxymuconolactone -> CO2 + 5-Oxo-4,5-dihydrofuran-2-acetate  (cytosol)

4. 3-oxoadipate enol-lactone hydrolase (OXOAEL), EC 3.1.1.24
   H2O + 5-Oxo-4,5-dihydrofuran-2-acetate -> H+ + 3-Oxoadipate  (cytosol)
   Genes: WP_010559385.1

5. 3-oxoadipate CoA-transferase (3OADPCOAT), EC 2.8.3.6
   Succinyl-CoA + 3-Oxoadipate -> 3-Oxoadipyl-CoA + Succinate  (cytosol)